EMBL GEMs Oxobacter pfennigii DSM 3222: Alanine and Aspartate Metabolism
Organism: Oxobacter pfennigii DSM 3222
6 reactions and 13 genes.
The model file names no subsystems; reactions are grouped by the subsystem or pathway that their identifiers have in BiGG, VMH, KEGG or MetaCyc, so a group may be only a fragment of its pathway.

1. Alanine racemase, EC 5.1.1.1
   L-Alanine <-> D-Alanine  (cytosol)
   Genes: WP_054875853.1

2. L-alanine transaminase, EC 2.6.1.2
   2-Oxoglutarate + L-Alanine <-> L-Glutamate + Pyruvate  (cytosol)
   Genes: WP_054874412.1 or WP_054875192.1 or WP_054876944.1

3. Aspartate transaminase, EC 2.6.1.1
   2-Oxoglutarate + L-Aspartate <-> L-Glutamate + Oxaloacetate  (cytosol)
   Genes: WP_054873497.1 or WP_054874412.1 or WP_054874554.1 or WP_054875192.1 or WP_054875421.1 or WP_054876317.1 or WP_083480002.1

4. L-asparaginase, EC 3.5.1.38
   L-Asparagine + H2O -> L-Aspartate + Ammonium  (cytosol)
   Genes: WP_054877008.1

5. Asparagine synthase (glutamine-hydrolysing), EC 6.3.5.4
   L-Aspartate + ATP + L-Glutamine + H2O -> AMP + L-Asparagine + L-Glutamate + H+ + Diphosphate  (cytosol)
   Genes: WP_054876483.1 or WP_054876999.1

6. L-aspartase, EC 4.3.1.1
   L-Aspartate -> Fumarate + Ammonium  (cytosol)
   Genes: WP_054874204.1